Organism: Thermogemmata fonticola. Proteins placed by automatic annotation (unreviewed entries).

Member: gamma-glutamyltransferase (EC 2.3.2.2); glutathione gamma-glutamate hydrolase (EC 3.4.19.13). Genes: ggt (H0921_02985, A0A7V8VBR5), ggt (H0921_04990, A0A7V9AAV3)
  an N-terminal (5-L-glutamyl)-[peptide] + an alpha-amino acid = 5-L-glutamyl amino acid + an N-terminal L-alpha-aminoacyl-[peptide] [RHEA:23904]
  glutathione + H2O = L-cysteinylglycine + L-glutamate [RHEA:28807]
  an S-substituted glutathione + H2O = an S-substituted L-cysteinylglycine + L-glutamate [RHEA:59468]

Pathway: glutathione metabolism (sulfur metabolism) in Thermogemmata fonticola.
